AGORA2 Silanimonas lenta DSM 16282: Propanoate metabolism
Organism: Silanimonas lenta DSM 16282
12 reactions and 12 genes.

1. 2-Hydroxybutyrate:NAD+ Oxidoreductase (2HBO), EC 1.1.1.27
   2-Hydroxybutyrate + NAD+ <-> 2-Oxobutanoate + H+ + NADH  (cytosol)
   Genes: g.207277.CDS.2061

2. Acetoacetyl Coenzyme A:Acetate Coa-Transferase (AACOAT), EC 6.2.1.16
   Acetoacetate + ATP + CoA -> Acetoacetyl-CoA + AMP + Diphosphate  (cytosol)
   Genes: unknown gene and g.207277.CDS.713

3. Acetate Coenzyme A Ligase (ADP-Forming) (ACCOAL), EC 6.2.1.13
   ATP + CoA + Propionate -> ADP + phosphate + Propanoyl-CoA  (cytosol)
   Genes: unknown gene and g.207277.CDS.760

4. 2-Methylcitrate Synthase (MCITS), EC 2.3.3.5
   H2O + Oxaloacetate + Propanoyl-CoA -> 2-methylcitrate(3-) + CoA + H+  (cytosol)
   Genes: g.207277.CDS.947 or g.207277.CDS.48

5. 2-methylcitrate dehydratase (MCITD), EC 4.2.1.79
   2-methylcitrate(3-) -> (Z)-but-2-ene-1,2,3-tricarboxylate + H2O  (cytosol)
   Genes: g.207277.CDS.2249

6. 2-Methylisocitrate Dehydratase (MICITDr), EC 4.2.1.99
   (Z)-but-2-ene-1,2,3-tricarboxylate + H2O <-> (2S,3R)-3-hydroxybutane-1,2,3-tricarboxylate  (cytosol)
   Genes: g.207277.CDS.208

7. methylisocitrate lyase (MCITL2), EC 4.1.3.30
   (2S,3R)-3-hydroxybutane-1,2,3-tricarboxylate <-> Pyruvate + Succinate  (cytosol)
   Genes: g.207277.CDS.1399

8. Malonyl CoA pyruvate carboxytransferase (MALCOAPYRCT)
   Malonyl-CoA + Pyruvate <-> Acetyl-CoA + Oxaloacetate  (cytosol)
   Genes: g.207277.CDS.2304

9. S 2 Methyl 3 oxopropanoyl CoA pyruvate carboxyltransferase (PYRCT)
   (S)-methylmalonyl-CoA(5-) + Pyruvate <-> Oxaloacetate + Propanoyl-CoA  (cytosol)
   Genes: g.207277.CDS.2304

10. (S)-Methylmalonyl-CoA hydrolase (MMCOAH)
   H2O + (S)-methylmalonyl-CoA(5-) <-> Methylmalonate + CoA + H+  (cytosol)
   Genes: g.207277.CDS.1981

11. Methylmalonyl-CoA mutase (MMM2r), EC 5.4.99.2
   Succinyl-CoA <-> (R)-methylmalonyl-CoA(5-)  (cytosol)
   Genes: g.207277.CDS.1040

12. 3-Oxopropanoate:NADP+ oxidoreductase (decarboxylating, CoA-acetylating) (MMSAD5)
   CoA + 3-oxopropanoate + NADP+ <-> H+ + Malonyl-CoA + NADPH  (cytosol)
   Genes: g.207277.CDS.1090

Genes: g.207277.CDS.2061, g.207277.CDS.713, g.207277.CDS.760, g.207277.CDS.2304, g.207277.CDS.2249, g.207277.CDS.1399, g.207277.CDS.947, g.207277.CDS.48, g.207277.CDS.208, g.207277.CDS.1981, g.207277.CDS.1040, g.207277.CDS.1090